Pantothenate/CoA biosynthesis in Comamonas thiooxydans CNB-1

Genome GCF_000093145.3 (Betaproteobacteria); 7 of 13 orthologous groups present.

- PanB, Ketopantoate hydroxymethyltransferase (COG0413; EC 2.1.2.11): CTCNB1_RS19780 (WP_003065769.1, 289 aa)
  (6R)-5,10-methylene-5,6,7,8-tetrahydrofolate + 3-methyl-2-oxobutanoate + H2O = 2-dehydropantoate + (6S)-5,6,7,8-tetrahydrofolate
- PanE, Ketopantoate reductase (COG1893; EC 1.1.1.169): CTCNB1_RS06045 (WP_012837407.1, 314 aa), CTCNB1_RS19925 (WP_012839660.1, 334 aa), CTCNB1_RS20740 (WP_041744332.1, 313 aa)
  (R)-pantoate + NADP(+) = 2-dehydropantoate + NADPH + H(+)
- PanD, Aspartate 1-decarboxylase (COG0853; EC 4.1.1.11): CTCNB1_RS19735 (WP_003065787.1, 126 aa)
  L-aspartate + H(+) = beta-alanine + CO2
- PanC, Pantothenate synthetase (pantoate--beta-alanine ligase, AMP-forming) (COG0414; EC 6.3.2.1): CTCNB1_RS19785 (WP_012839646.1, 279 aa)
  (R)-pantoate + beta-alanine + ATP = (R)-pantothenate + AMP + diphosphate + H(+)
- CoaBC, Phosphopantothenoylcysteine synthetase (COG0452; EC 4.1.1.36;EC 6.3.2.5): CTCNB1_RS05745 (WP_012837360.1, 408 aa)
  N-[(R)-4-phosphopantothenoyl]-L-cysteine + H(+) = (R)-4'-phosphopantetheine + CO2; (R)-4'-phosphopantothenate + L-cysteine + CTP = N-[(R)-4-phosphopantothenoyl]-L-cysteine + CMP + diphosphate + H(+)
- CoaD, Phosphopantetheine adenylyltransferase (COG0669; EC 2.7.7.3): CTCNB1_RS19895 (WP_003066712.1, 164 aa)
  (R)-4'-phosphopantetheine + ATP + H(+) = 3'-dephospho-CoA + diphosphate
- CoaE, Dephospho-CoA kinase (COG0237; EC 2.7.1.24): CTCNB1_RS03845 (WP_012837102.1, 208 aa)
  3'-dephospho-CoA + ATP = ADP + CoA + H(+)
Not found in this genome: GadA (COG0076), aPPS (COG1701), CoaA (COG1072), PanK (COG5146), PoK (COG1829), CAB4 (COG1019)
